One subsystem of EMBL GEMs Pedobacter arcticus A12, a genome-scale metabolic model of Pedobacter arcticus A12: 4 reactions and 4 genes.
The model file names no subsystems; reactions are grouped by the subsystem or pathway that their identifiers have in BiGG, VMH, KEGG or MetaCyc, so a group may be only a fragment of its pathway.

- H2O + (R)-S-Lactoylglutathione → Reduced glutathione + H+ + D-Lactate in the cytosol. Hydroxyacylglutathione hydrolase (EC 3.1.2.6), encoded by WP_017257702.1.
- H+ + D-Lactaldehyde + NADH ⇌ (R)-Propane-1,2-diol + NAD+ in the cytosol. Lacaldehyde reductase (R-propane-1,2-diol forming) (EC 1.1.1.77), no gene assigned.
- Dihydroxyacetone phosphate → Methylglyoxal + Phosphate in the cytosol. Methylglyoxal synthase (EC 4.2.3.3), encoded by WP_017258240.1 (can also be spontaneous).
- H+ + Methylglyoxal + NADPH → Acetol + NADP+ in the cytosol. Aldose reductase (methylglyoxal) (EC 1.1.1.-), encoded by WP_017257628.1 or WP_017259167.1.

Genes: WP_017257628.1, WP_017259167.1, WP_017257702.1, WP_017258240.1

Subsystem: Methylglyoxal Metabolism